Coenzyme metabolism > molybdenum cofactor biosynthesis > molybdopterin biosynthesis
Oryza sativa ssp. japonica, MapMan bin assignment (PLAZA 5.0)

Identifier: 7.1.2
Parent bin: Coenzyme metabolism > molybdenum cofactor biosynthesis
Child terms with annotated genes: Coenzyme metabolism > molybdenum cofactor biosynthesis > molybdopterin biosynthesis > sulphurylase (CNX5) (2); Coenzyme metabolism > molybdenum cofactor biosynthesis > molybdopterin biosynthesis > molybdopterin synthase complex (3)

Coenzyme metabolism > molybdenum cofactor biosynthesis > molybdopterin biosynthesis > sulphurylase (CNX5) (2):
LOC4329515, LOC9268394

Coenzyme metabolism > molybdenum cofactor biosynthesis > molybdopterin biosynthesis > molybdopterin synthase complex (3):
- Os02g0517366
- LOC4329680 (molybdopterin synthase sulfur carrier subunit-like)
- LOC4328260 (molybdopterin synthase catalytic subunit-like)
